Fatty acid beta-oxidation in Malassezia globosa CBS 7966

Class: Lipid metabolism. Proteins placed by automatic annotation (unreviewed entries).

Other members. Genes: MGL_3316 (A8Q798)
